Fumigatus_GEM (panAsp-GEM): NAD Biosynthesis
Organism: Aspergillus fumigatus
4 reactions and 3 genes.
The model file names no subsystems; reactions are grouped by the subsystem or pathway that their identifiers have in BiGG, VMH, KEGG or MetaCyc, so a group may be only a fragment of its pathway.

1. deamido-NAD+:ammonia ligase (AMP-forming), EC 6.3.1.5, 6.3.5.1
   diphosphate + AMP + NAD(+) -> deamido-NAD(+) + ATP + NH3  (cytoplasm)
   Genes: AFUA_5G03350

2. NAD+ phosphohydrolase, EC 3.6.1.9, 3.6.1.22
   H2O + NAD(+) -> NMN + AMP  (peroxisome)
   Genes: AFUA_5G03360

3. Nicotinate-nucleotide:pyrophosphate phosphoribosyltransferase (carboxylating), EC 2.4.2.19
   quinolinate + 5-phospho-alpha-D-ribose 1-diphosphate -> CO2 + diphosphate + Nicotinate D-ribonucleotide  (cytoplasm)
   Genes: AFUA_3G05730

4. Nicotinate-nucleotide:pyrophosphate phosphoribosyltransferase (carboxylating), EC 2.4.2.19
   quinolinate + 5-phospho-alpha-D-ribose 1-diphosphate -> Nicotinate D-ribonucleotide + CO2 + diphosphate  (mitochondrion)
   Genes: AFUA_3G05730